D-ribose degradation in Fusarium nygamai

Class: Carbohydrate metabolism. Proteins placed by automatic annotation (unreviewed entries).

Sub-pathway: D-ribose 5-phosphate from beta-D-ribopyranose
Step 2 of 2: ribokinase (EC 2.7.1.15). Genes: FNYG_14258 (A0A2K0UTB4), FNYG_10324 (A0A2K0W1W4)
  D-ribose + ATP = D-ribose 5-phosphate + ADP + H(+) [RHEA:13697]
